# Arginine and proline metabolism - Culicoides brevitarsis
KEGG pathway cbri00330
Organism: Culicoides brevitarsis (Eukaryotes > Animals > Insects > Diptera)
The steps and any description are KEGG's general ones. This genome's genes are matched to them by orthology.
Class: Metabolism > Amino acid metabolism

## Proline metabolism (module M00972, complete in this genome)
(1) L-Ornithine <=> L-Glutamate 5-semialdehyde. L-Ornithine + 2-Oxoglutarate <=> L-Glutamate 5-semialdehyde + L-Glutamate (R00667, EC 2.6.1.13). Catalysed by ornithine--oxo-acid transaminase: 134828092, 134830452.
(2) L-Glutamate 5-semialdehyde <=> (S)-1-Pyrroline-5-carboxylate. L-Glutamate 5-semialdehyde <=> (S)-1-Pyrroline-5-carboxylate + H2O (R03314). Non-enzymatic.
(3) (S)-1-Pyrroline-5-carboxylate <=> L-Proline. L-Proline + NAD+ <=> (S)-1-Pyrroline-5-carboxylate + NADH + H+ (R01248, EC 1.5.1.2). Catalysed by pyrroline-5-carboxylate reductase: P5cr (134834286), P5cr-2 (134834326). Alternatively: L-Proline + NADP+ <=> (S)-1-Pyrroline-5-carboxylate + NADPH + H+ (R01251, EC 1.5.1.2). Catalysed by pyrroline-5-carboxylate reductase: P5cr, P5cr-2.
(4) L-Proline => (S)-1-Pyrroline-5-carboxylate. L-Proline + Quinone <=> (S)-1-Pyrroline-5-carboxylate + Hydroquinone (R01253, EC 1.5.5.2). Catalysed by proline dehydrogenase: slgA (134833018).

## Proline biosynthesis, glutamate => proline (module M00015, complete in this genome)
(1) L-Glutamate => L-Glutamyl 5-phosphate. ATP + L-Glutamate <=> ADP + L-Glutamyl 5-phosphate (R00239, EC 2.7.2.11). Catalysed by delta-1-pyrroline-5-carboxylate synthetase: P5CS (134827601).
(2) L-Glutamyl 5-phosphate => L-Glutamate 5-semialdehyde. L-Glutamate 5-semialdehyde + Orthophosphate + NADP+ <=> L-Glutamyl 5-phosphate + NADPH + H+ (R03313, EC 1.2.1.41). Catalysed by delta-1-pyrroline-5-carboxylate synthetase: P5CS.
(3) L-Glutamate 5-semialdehyde <=> (S)-1-Pyrroline-5-carboxylate. L-Glutamate 5-semialdehyde <=> (S)-1-Pyrroline-5-carboxylate + H2O (R03314). Non-enzymatic.
(4) (S)-1-Pyrroline-5-carboxylate <=> L-Proline. Reaction R01251 (P5cr, P5cr-2), as in step 3 of module M00972.

## Polyamine biosynthesis, arginine => ornithine => putrescine (module M00134, complete in this genome)
(1) L-Arginine => L-Ornithine. L-Arginine + H2O <=> L-Ornithine + Urea (R00551, EC 3.5.3.1). Catalysed by arginase: arg (134830933).
(2) L-Ornithine => Putrescine. L-Ornithine <=> Putrescine + CO2 (R00670, EC 4.1.1.17). Catalysed by ornithine decarboxylase: 134827639.

## GABA biosynthesis, eukaryotes, putrescine => GABA (module M00135, complete in this genome)
(1) Putrescine => N-Acetylputrescine. Reaction R01156. No gene is listed for this step.
(2) N-Acetylputrescine => N4-Acetylaminobutanal. N-Acetylputrescine + H2O + Oxygen <=> N4-Acetylaminobutanal + Ammonia + Hydrogen peroxide (R04025, EC 1.4.3.4). Catalysed by monoamine oxidase: shps (134837771).
(3) N4-Acetylaminobutanal => 4-Acetamidobutanoate. N4-Acetylaminobutanal + NAD+ + H2O <=> 4-Acetamidobutanoate + NADH + H+ (R05050, EC 1.2.1.3). Catalysed by aldehyde dehydrogenase (NAD+): 134829962, Aldh (134833602); aldehyde dehydrogenase family 7 member A1: Aldh7A1 (134828191).
(4) 4-Acetamidobutanoate => 4-Aminobutanoate. Reaction R01987. No gene is listed for this step.

## Polyamine biosynthesis, arginine => agmatine => putrescine => spermidine (module M00133, partly present)
(1) L-Arginine => Agmatine. Reaction R00566. No gene is listed for this step.
(2) Agmatine => Putrescine. Reaction R01157. No gene is listed for this step.
(3) New starting compound: S-Adenosyl-L-methionine => S-Adenosylmethioninamine. S-Adenosyl-L-methionine + H+ <=> S-Adenosylmethioninamine + CO2 (R00178, EC 4.1.1.50). Catalysed by S-adenosylmethionine decarboxylase: SamDC (134831099).
(4) S-Adenosylmethioninamine + Putrescine => Spermidine. S-Adenosylmethioninamine + Putrescine <=> 5'-Methylthioadenosine + Spermidine (R01920, EC 2.5.1.16). Catalysed by spermidine synthase: SpdS (134832516).

## Further reactions
  L-Glutamate 5-semialdehyde => L-Glutamate. L-Glutamate 5-semialdehyde + NADP+ + H2O <=> L-Glutamate + NADPH + H+ (R13148, EC 1.2.1.88). Catalysed by 1-pyrroline-5-carboxylate dehydrogenase: P5CDh1 (134827690).
  L-Arginine => L-Arginine phosphate. ATP + L-Arginine <=> ADP + L-Arginine phosphate (R00554, EC 2.7.3.3). Catalysed by arginine kinase: 134832551, 134836043.
  L-Arginine => N(omega)-Hydroxyarginine. L-Arginine + Oxygen + NADPH + H+ <=> N(omega)-Hydroxyarginine + NADP+ + H2O (R00558, EC 1.14.13.39). Catalysed by nitric-oxide synthase, brain: Nos (134834427).
  N(omega)-Hydroxyarginine => Nitric oxide. NADPH + 2 N(omega)-Hydroxyarginine + 2 Oxygen + H+ <=> NADP+ + 2 Nitric oxide + 2 L-Citrulline + 2 H2O (R00111, EC 1.14.13.39). Catalysed by nitric-oxide synthase, brain: Nos.
  4-Aminobutanoate => Homocarnosine. Homocarnosine + H2O <=> 4-Aminobutanoate + L-Histidine (R01992, EC 3.4.13.18). Catalysed by cytosolic nonspecific dipeptidase: Cndp2 (134830457).
  4-Aminobutyraldehyde => 4-Aminobutanoate. 4-Aminobutyraldehyde + NADP+ + H2O <=> 4-Aminobutanoate + NADPH + H+ (R01986, EC 1.2.1.3). Catalysed by aldehyde dehydrogenase (NAD+): 134829962, Aldh; aldehyde dehydrogenase family 7 member A1: Aldh7A1.
  4-Aminobutyraldehyde => 4-Aminobutanoate. 4-Aminobutyraldehyde + NAD+ + H2O <=> 4-Aminobutanoate + NADH + H+ (R02549, EC 1.2.1.3). Catalysed by aldehyde dehydrogenase (NAD+): 134829962, Aldh; aldehyde dehydrogenase family 7 member A1: Aldh7A1.
  Putrescine => N-Acetylputrescine. Acetyl-CoA + Putrescine <=> CoA + N-Acetylputrescine (R01154, EC 2.3.1.57). Catalysed by diamine N-acetyltransferase: 134827797, 134838405.
  S-Adenosylmethioninamine + Spermidine => Spermine. S-Adenosylmethioninamine + Spermidine <=> 5'-Methylthioadenosine + Spermine (R02869, EC 2.5.1.22). Catalysed by spermine synthase: Sms (134829658).
  Spermine => Spermidine. Spermine + Oxygen + H2O <=> Spermidine + 3-Aminopropanal + Hydrogen peroxide (R09076, EC 1.5.3.16). Catalysed by spermine oxidase: 134829712, 134834358, 134836584, 134837421.
  L-Glutamate 5-semialdehyde => L-Glutamate. L-Glutamate 5-semialdehyde + NAD+ + H2O <=> L-Glutamate + NADH + H+ (R00245, EC 1.2.1.88). Catalysed by 1-pyrroline-5-carboxylate dehydrogenase: P5CDh1.
  (S)-1-Pyrroline-5-carboxylate => L-Glutamate. (S)-1-Pyrroline-5-carboxylate + NAD+ + 2 H2O <=> L-Glutamate + NADH + H+ (R00707, EC 1.2.1.88). Catalysed by 1-pyrroline-5-carboxylate dehydrogenase: P5CDh1.
  L-Proline => Hydroxyproline. L-Proline + 2-Oxoglutarate + Oxygen <=> Hydroxyproline + Succinate + CO2 (R01252, EC 1.14.11.2). Catalysed by prolyl 4-hydroxylase: 134828777, 134833196.
  L-1-Pyrroline-3-hydroxy-5-carboxylate => Hydroxyproline. Hydroxyproline + NAD+ <=> L-1-Pyrroline-3-hydroxy-5-carboxylate + NADH + H+ (R03291, EC 1.5.1.2). Catalysed by pyrroline-5-carboxylate reductase: P5cr, P5cr-2.
  L-1-Pyrroline-3-hydroxy-5-carboxylate => Hydroxyproline. Hydroxyproline + NADP+ <=> L-1-Pyrroline-3-hydroxy-5-carboxylate + NADPH + H+ (R03293, EC 1.5.1.2). Catalysed by pyrroline-5-carboxylate reductase: P5cr, P5cr-2.
  L-4-Hydroxyglutamate semialdehyde => L-erythro-4-Hydroxyglutamate. L-erythro-4-Hydroxyglutamate + NADH + H+ <=> L-4-Hydroxyglutamate semialdehyde + NAD+ + H2O (R05051, EC 1.2.1.88). Catalysed by 1-pyrroline-5-carboxylate dehydrogenase: P5CDh1.
  L-erythro-4-Hydroxyglutamate => (4R)-4-Hydroxy-2-oxoglutarate. L-erythro-4-Hydroxyglutamate + 2-Oxoglutarate <=> (4R)-4-Hydroxy-2-oxoglutarate + L-Glutamate (R05052, EC 2.6.1.1). Catalysed by aspartate aminotransferase, cytoplasmic: Got1 (134827078); aspartate aminotransferase, mitochondrial: Got2 (134827802).
  L-1-Pyrroline-3-hydroxy-5-carboxylate => L-erythro-4-Hydroxyglutamate. L-1-Pyrroline-3-hydroxy-5-carboxylate + NAD+ + 2 H2O <=> L-erythro-4-Hydroxyglutamate + NADH + H+ (R04444, EC 1.2.1.88). Catalysed by 1-pyrroline-5-carboxylate dehydrogenase: P5CDh1.
  L-1-Pyrroline-3-hydroxy-5-carboxylate => L-erythro-4-Hydroxyglutamate. L-1-Pyrroline-3-hydroxy-5-carboxylate + NADP+ + 2 H2O <=> L-erythro-4-Hydroxyglutamate + NADPH + H+ (R04445, EC 1.2.1.88). Catalysed by 1-pyrroline-5-carboxylate dehydrogenase: P5CDh1.
  D-Proline => 1-Pyrroline-2-carboxylate. D-Proline + Oxygen <=> 1-Pyrroline-2-carboxylate + Hydrogen peroxide (R02894, EC 1.4.3.3). Catalysed by D-amino-acid oxidase: Daao2 (134827921).
  Peptide => L-Proline. Peptide + H2O <=> L-Proline + Peptide (R00135, EC 3.4.11.5). Catalysed by cytosol aminopeptidase: 134828041, 134835254, 134835738, 134837529.

## Modules complete in this genome
  Polyamine biosynthesis, arginine => ornithine => putrescine (M00134)
  GABA biosynthesis, eukaryotes, putrescine => GABA (M00135)
  Proline biosynthesis, glutamate => proline (M00015)
  Proline degradation, proline => glutamate (M00970)
  Proline metabolism (M00972)
